Organism: Homo sapiens
Evidence: text mining, prediction, high-throughput screens or automatic expansion of pathway diagrams; not curated as such by hand

Text-mined or predicted regulation:
- AR (Androgen receptor) regulates transcription of [this gene product] [HTRIdb, ReMap, DoRothEA confidence D; PMID 20610535]
- PRDM14 (PR domain zinc finger protein 14) regulates transcription of [this gene product] [PAZAR, DoRothEA confidence D; PMID 20953172]
- ZNF263 (Zinc finger protein 263) regulates transcription of [this gene product] [PAZAR, DoRothEA confidence D; PMID 19887448]
- Transcription factors without a cited paper, each regulates transcription of [this gene product]: ATF1, ATF7, CREB1, GFI1B, HIF1A, JUN, JUNB, MAFB, MAFG, NFYA, PBX2, PDX1, POU2F2, POU4F2, SATB1, SETDB1, SMAD1, XBP1, ZNF750 [ReMap, DoRothEA confidence D]; CEBPA, E2F1, E2F4, EGR1, ETS1, FOS, FOXA1, FOXP1, GATA2, GATA3, HNF4A, MITF, RUNX1, SOX2, STAT1, TAL1, TFAP2C, TP53 [PAZAR, DoRothEA confidence D]; CTCF [ENCODE-proximal, PAZAR, ReMap, DoRothEA confidence B]; VDR [ARACNe-GTEx, PAZAR, DoRothEA confidence D]; ZEB1 [ENCODE-proximal]

Target: MYO1D
Identifier: O94832
Protein name: Unconventional myosin-Id